Organism: Glycine max
Source: MapMan bin assignment (PLAZA 5.0)

Genes assigned to this bin (8):
LOC100527526, LOC100527756, LOC100790685, LOC100791133, LOC100804969, LOC100805356, LOC100812138, UBC4

MapMan bin: Protein homeostasis > ubiquitin-proteasome system > N-degron pathways > Pro/N-degron pathway > GID ubiquitination complex > ubiquitin-conjugating component GID3
Identifier: 19.2.1.3.1.3
Parent bin: Protein homeostasis > ubiquitin-proteasome system > N-degron pathways > Pro/N-degron pathway > GID ubiquitination complex
